Porphyrin metabolism - Cupriavidus sp. USMAHM13
KEGG pathway ccup00860
Organism: Cupriavidus sp. USMAHM13 (Prokaryotes > Bacteria > Betaproteobacteria > Cupriavidus)
Projected from a reference pathway through KEGG orthologs, so not all of it need apply to this organism.
Class: Metabolism > Metabolism of cofactors and vitamins

[Heme biosynthesis, plants and bacteria, glutamate => heme (module M00121, complete in this genome)]
1) L-Glutamate => L-Glutamyl-tRNA(Glu). tRNA(Glu) + L-Glutamate + ATP <=> L-Glutamyl-tRNA(Glu) + Diphosphate + AMP (R05578, EC 6.1.1.17). Catalysed by glutamyl-tRNA synthetase: BKK81_14055.
2) L-Glutamyl-tRNA(Glu) => (S)-4-Amino-5-oxopentanoate. L-Glutamyl-tRNA(Glu) + NADPH + H+ <=> (S)-4-Amino-5-oxopentanoate + tRNA(Glu) + NADP+ (R04109, EC 1.2.1.70). Catalysed by glutamyl-tRNA reductase: BKK81_18205.
3) (S)-4-Amino-5-oxopentanoate => 5-Aminolevulinate. 5-Aminolevulinate <=> (S)-4-Amino-5-oxopentanoate (R02272, EC 5.4.3.8). Catalysed by glutamate-1-semialdehyde 2,1-aminomutase: BKK81_06825.
4) 5-Aminolevulinate => Porphobilinogen. 2 5-Aminolevulinate <=> Porphobilinogen + 2 H2O (R00036, EC 4.2.1.24). Catalysed by porphobilinogen synthase: BKK81_00310.
5) Porphobilinogen => Hydroxymethylbilane. 4 Porphobilinogen + H2O <=> Hydroxymethylbilane + 4 Ammonia (R00084, EC 2.5.1.61). Catalysed by hydroxymethylbilane synthase: BKK81_16130.
6) Hydroxymethylbilane => Uroporphyrinogen III. Hydroxymethylbilane <=> Uroporphyrinogen III + H2O (R03165, EC 4.2.1.75). Catalysed by uroporphyrinogen III methyltransferase / synthase: BKK81_16125.
7) Uroporphyrinogen III => Coproporphyrinogen III. Uroporphyrinogen III <=> Coproporphyrinogen III + 4 CO2 (R03197, EC 4.1.1.37). Catalysed by uroporphyrinogen decarboxylase: BKK81_01270.
8) Coproporphyrinogen III => Protoporphyrinogen IX. Coproporphyrinogen III + Oxygen <=> Protoporphyrinogen IX + 2 CO2 + 2 H2O (R03220, EC 1.3.3.3). Catalysed by coproporphyrinogen III oxidase: BKK81_07310. Alternatively: Coproporphyrinogen III + 2 S-Adenosyl-L-methionine <=> Protoporphyrinogen IX + 2 CO2 + 2 L-Methionine + 2 5'-Deoxyadenosine (R06895, EC 1.3.98.3). Catalysed by oxygen-independent coproporphyrinogen III oxidase: BKK81_01180.
9) Protoporphyrinogen IX => Protoporphyrin. Protoporphyrinogen IX + 3 Oxygen <=> Protoporphyrin + 3 Hydrogen peroxide (R03222, EC 1.3.3.4). Catalysed by protoporphyrinogen/coproporphyrinogen III oxidase: BKK81_18670. Alternatively: Protoporphyrinogen IX + 3 Acceptor <=> Protoporphyrin + 3 Reduced acceptor (R12605, EC 1.3.99.-). Catalysed by protoporphyrinogen IX oxidase: BKK81_17080.
10) Protoporphyrin => Heme. Protoporphyrin + Fe2+ <=> Heme + 2 H+ (R00310, EC 4.98.1.1). Catalysed by protoporphyrin/coproporphyrin ferrochelatase: BKK81_08530.

[Cobalamin biosynthesis, cobyrinate a,c-diamide => cobalamin (module M00122, complete in this genome)]
1) Cob(II)yrinate a,c diamide => Adenosyl cobyrinate a,c diamide. 2 ATP + 2 Cob(II)yrinate a,c diamide + [Reduced NADPH---hemoprotein reductase] <=> 2 Triphosphate + 2 Adenosyl cobyrinate a,c diamide + [Oxidized NADPH---hemoprotein reductase] (R12184, EC 2.5.1.17). Catalysed by cob(I)alamin adenosyltransferase: BKK81_16845; cob(I)alamin adenosyltransferase: BKK81_16265.
2) Adenosyl cobyrinate a,c diamide => Adenosyl cobyrinate hexaamide. Adenosyl cobyrinate a,c diamide + 4 L-Glutamine + 4 ATP + 4 H2O <=> Adenosyl cobyrinate hexaamide + 4 L-Glutamate + 4 Orthophosphate + 4 ADP (R05225, EC 6.3.5.10). Catalysed by adenosylcobyric acid synthase: BKK81_16225.
3) Adenosyl cobyrinate hexaamide => Adenosyl cobinamide. ATP + Adenosyl cobyrinate hexaamide + (R)-1-Aminopropan-2-ol <=> ADP + Orthophosphate + Adenosyl cobinamide (R07302, EC 6.3.1.10). Catalysed by cobalamin biosynthesis protein CobC: BKK81_16240; adenosylcobinamide-phosphate synthase: BKK81_15250, BKK81_16235.
4) Adenosyl cobinamide => Adenosyl cobinamide phosphate. Adenosyl cobinamide + ATP <=> Adenosyl cobinamide phosphate + ADP (R05221, EC 2.7.1.156). Catalysed by adenosylcobinamide kinase / adenosylcobinamide-phosphate guanylyltransferase: BKK81_16230. Alternatively: Adenosyl cobinamide + GTP <=> Adenosyl cobinamide phosphate + GDP (R06558, EC 2.7.1.156). Catalysed by adenosylcobinamide kinase / adenosylcobinamide-phosphate guanylyltransferase: BKK81_16230.
Alternative to steps 3-4: Adenosyl cobyrinate hexaamide => Adenosyl cobinamide phosphate. Adenosyl cobyrinate hexaamide + D-1-Aminopropan-2-ol O-phosphate + ATP <=> Adenosyl cobinamide phosphate + ADP + Orthophosphate (R06529, EC 6.3.1.10). Catalysed by cobalamin biosynthesis protein CobC: BKK81_16240; adenosylcobinamide-phosphate synthase: BKK81_15250, BKK81_16235.
5) Adenosyl cobinamide phosphate => Adenosine-GDP-cobinamide. Adenosyl cobinamide phosphate + GTP <=> Adenosine-GDP-cobinamide + Diphosphate (R05222, EC 2.7.7.62). Catalysed by adenosylcobinamide kinase / adenosylcobinamide-phosphate guanylyltransferase: BKK81_16230.
6) New starting compound: Dimethylbenzimidazole => N1-(5-Phospho-alpha-D-ribosyl)-5,6-dimethylbenzimidazole. Nicotinate D-ribonucleotide + Dimethylbenzimidazole <=> Nicotinate + N1-(5-Phospho-alpha-D-ribosyl)-5,6-dimethylbenzimidazole + H+ (R04148, EC 2.4.2.21). Catalysed by nicotinate-nucleotide--dimethylbenzimidazole phosphoribosyltransferase: BKK81_16260.
7) N1-(5-Phospho-alpha-D-ribosyl)-5,6-dimethylbenzimidazole => alpha-Ribazole. N1-(5-Phospho-alpha-D-ribosyl)-5,6-dimethylbenzimidazole + H2O <=> alpha-Ribazole + Orthophosphate (R04594, EC 3.1.3.73). Catalysed by alpha-ribazole phosphatase: BKK81_16250.
8) Adenosine-GDP-cobinamide + alpha-Ribazole => Cobamide coenzyme. Cobamide coenzyme + GMP <=> Adenosine-GDP-cobinamide + alpha-Ribazole (R05223, EC 2.7.8.26). Catalysed by adenosylcobinamide-GDP ribazoletransferase: BKK81_16255.

[Heme biosynthesis, bacteria, glutamyl-tRNA => coproporphyrin III => heme (module M00926, partly present)]
1) L-Glutamyl-tRNA(Glu) => (S)-4-Amino-5-oxopentanoate. Reaction R04109 (BKK81_18205), as in step 2 of module M00121.
2) (S)-4-Amino-5-oxopentanoate => 5-Aminolevulinate. Reaction R02272 (BKK81_06825), as in step 3 of module M00121.
3) 5-Aminolevulinate => Porphobilinogen. Reaction R00036 (BKK81_00310), as in step 4 of module M00121.
4) Porphobilinogen => Hydroxymethylbilane. Reaction R00084 (BKK81_16130), as in step 5 of module M00121.
5) Hydroxymethylbilane => Uroporphyrinogen III. Reaction R03165 (BKK81_16125), as in step 6 of module M00121.
6) Uroporphyrinogen III => Coproporphyrinogen III. Reaction R03197 (BKK81_01270), as in step 7 of module M00121.
7) Coproporphyrinogen III => Coproporphyrin III. Coproporphyrinogen III + 3 Oxygen <=> Coproporphyrin III + 3 Hydrogen peroxide (R04178, EC 1.3.3.15). Catalysed by protoporphyrinogen/coproporphyrinogen III oxidase: BKK81_18670.
8) Coproporphyrin III => Fe-coproporphyrin III. Fe-coproporphyrin III + 2 H+ <=> Coproporphyrin III + Fe2+ (R11329, EC 4.99.1.9). Catalysed by protoporphyrin/coproporphyrin ferrochelatase: BKK81_08530.
9) Fe-coproporphyrin III => Heme. Reaction R11522. No gene is listed for this step.

[Further reactions]
Uroporphyrinogen III => Precorrin 2. 2 S-Adenosyl-L-methionine + Uroporphyrinogen III <=> 2 S-Adenosyl-L-homocysteine + Precorrin 2 (R03194, EC 2.1.1.107). Catalysed by uroporphyrin-III C-methyltransferase: BKK81_16395; uroporphyrinogen III methyltransferase / synthase: BKK81_16125.
Sirohydrochlorin => Cobalt-sirohydrochlorin. Sirohydrochlorin + Cobalt ion <=> Cobalt-sirohydrochlorin + 2 H+ (R05807, EC 4.99.1.3). Catalysed by sirohydrochlorin cobaltochelatase: BKK81_16390.
Cobyrinate => Cob(II)yrinate a,c diamide. Cobyrinate + 2 L-Glutamine + 2 ATP + 2 H2O <=> Cob(II)yrinate a,c diamide + 2 L-Glutamate + 2 ADP + 2 Orthophosphate (R05815, EC 6.3.5.11). Catalysed by cobyrinic acid a,c-diamide synthase: BKK81_24055.
Hydrogenobyrinate => Hydrogenobyrinate a,c diamide. Hydrogenobyrinate + 2 L-Glutamine + 2 ATP + 2 H2O <=> Hydrogenobyrinate a,c diamide + 2 Orthophosphate + 2 L-Glutamate + 2 ADP (R05224, EC 6.3.5.9). Catalysed by cobyrinic acid a,c-diamide synthase: BKK81_24055.
Hydrogenobyrinate a,c diamide => Cob(II)yrinate a,c diamide. Hydrogenobyrinate a,c diamide + Cobalt ion + ATP + H2O <=> Cob(II)yrinate a,c diamide + Orthophosphate + ADP + H+ (R05227, EC 6.6.1.2). Catalysed by cobaltochelatase CobN: BKK81_29695, BKK81_29705; cobaltochelatase CobS: BKK81_25395; cobaltochelatase CobT: BKK81_25400.
Cob(I)yrinate a,c diamide => Adenosyl cobyrinate a,c diamide. Cob(I)yrinate a,c diamide + ATP <=> Adenosyl cobyrinate a,c diamide + Triphosphate (R05220, EC 2.5.1.17). Catalysed by cob(I)alamin adenosyltransferase: BKK81_16845; cob(I)alamin adenosyltransferase: BKK81_16265.
Uroporphyrinogen I => Coproporphyrinogen I. Uroporphyrinogen I <=> Coproporphyrinogen I + 4 CO2 (R04972, EC 4.1.1.37). Catalysed by uroporphyrinogen decarboxylase: BKK81_01270.
Protoporphyrin => Magnesium protoporphyrin. ATP + Protoporphyrin + Magnesium cation + H2O <=> ADP + Orthophosphate + Magnesium protoporphyrin + 2 H+ (R03877, EC 6.6.1.1). Catalysed by magnesium chelatase subunit I: BKK81_29690.
Fe2+ => Fe3+. Oxygen + 4 Fe2+ + 4 H+ <=> 4 Fe3+ + 2 H2O (R00078, EC 1.16.3.1). Catalysed by bacterioferritin: BKK81_04040.
Heme => Heme O. Heme + H2O + trans,trans-Farnesyl diphosphate <=> Heme O + Diphosphate (R07411, EC 2.5.1.141). Catalysed by heme o synthase: BKK81_04160.
Heme O => Heme A. Heme O + H2O + 2 Acceptor <=> Heme A + 2 Reduced acceptor (R07412, EC 1.17.99.9). Catalysed by heme a synthase: BKK81_04155.
Heme => Biliverdin-IX-delta + Fe2+. Heme + 3 Reduced acceptor + 3 Oxygen <=> Biliverdin-IX-delta + CO + Fe2+ + 3 Acceptor + 3 H2O (R11816, EC 1.14.99.58). Catalysed by heme oxygenase (biliverdin-IX-beta and delta-forming): BKK81_19480.
Heme => Biliverdin-IX-beta + Fe2+. Heme + 3 Reduced acceptor + 3 Oxygen <=> Biliverdin-IX-beta + CO + Fe2+ + 3 Acceptor + 3 H2O (R11817, EC 1.14.99.58). Catalysed by heme oxygenase (biliverdin-IX-beta and delta-forming): BKK81_19480.
Cob(I)alamin => Cobamide coenzyme. ATP + Cob(I)alamin <=> Triphosphate + Cobamide coenzyme (R01492, EC 2.5.1.17). Catalysed by cob(I)alamin adenosyltransferase: BKK81_16845; cob(I)alamin adenosyltransferase: BKK81_16265.
Cobinamide => Adenosyl cobinamide. ATP + Cobinamide <=> Triphosphate + Adenosyl cobinamide (R07268, EC 2.5.1.17). Catalysed by cob(I)alamin adenosyltransferase: BKK81_16845; cob(I)alamin adenosyltransferase: BKK81_16265.

[Modules complete in this genome]
Heme biosynthesis, plants and bacteria, glutamate => heme (M00121)
Cobalamin biosynthesis, cobyrinate a,c-diamide => cobalamin (M00122)
